Organism: Pisum sativum
Source: MapMan bin assignment (PLAZA 5.0)

Genes assigned to this bin (1):
- Psat6g029080

MapMan bin: Protein translocation > chloroplast > outer envelope TOC translocation system > regulatory kinase (KOG1)
Identifier: 23.1.2.6
Parent bin: Protein translocation > chloroplast > outer envelope TOC translocation system
